MapMan bin: Protein homeostasis > protein quality control > Hsp90 chaperone system > Hsp90-co-chaperone (SGT1)
Species: Chenopodium quinoa
Database: MapMan bin assignment (PLAZA 5.0)
Identifier: 19.1.6.3
Parent bin: Protein homeostasis > protein quality control > Hsp90 chaperone system

Genes assigned to this bin (2):
- LOC110693893 (protein SGT1 homolog)
- LOC110729563 (protein SGT1 homolog B-like)
